A KEGG organism pathway
Organism: Polyodon spathula (Mississippi paddlefish) (Eukaryotes > Animals > Fishes > other Actinopterygii)
The steps and any description are KEGG's general ones. This genome's genes are matched to them by orthology.

## Reaction sequence 1
(1) sn-Glycerol 3-phosphate => 1-Acyl-sn-glycerol 3-phosphate. sn-Glycerol 3-phosphate + Acyl-CoA <=> 1-Acyl-sn-glycerol 3-phosphate + CoA (R00851, EC 2.3.1.15). Catalysed by glycerol-3-phosphate O-acyltransferase 1/2: gpat2 (121302988), 121321768, gpam (121325494); glycerol-3-phosphate O-acyltransferase 3/4: 121302260, 121303123, gpat3 (121303708), 121314457.
(2) 1-Acyl-sn-glycerol 3-phosphate => Phosphatidate. Phosphatidate + CoA <=> 1-Acyl-sn-glycerol 3-phosphate + Acyl-CoA (R02241, EC 2.3.1.51). Catalysed by lysophosphatidate acyltransferase: 121298946, 121304322, agpat2 (121309780); lysocardiolipin and lysophospholipid acyltransferase: 121316203, 121317331; lysophospholipid acyltransferase 1/2: 121313356, 121314808, 121315509, mboat2b (121317542); lysophosphatidic acid acyltransferase / lysophosphatidylinositol acyltransferase: 121312605, agpat4 (121316303), 121320443, 121327762; lysophosphatidiate acyltransferase: agpat5 (121315759), 121316864.
(3) Phosphatidate => 1,2-Diacyl-sn-glycerol. Phosphatidate + H2O <=> 1,2-Diacyl-sn-glycerol + Orthophosphate (R02239, EC 3.1.3.4). Catalysed by phospholipid phosphatase: 121300970, plpp1a (121304039), ppap2d (121304480), 121309578, 121314231, 121326438, 121331164; phosphatidate phosphatase LPIN: 121298151, lpin2 (121313159), 121314492, 121315521, 121317516, 121319373; diacylglycerol diphosphate phosphatase / phosphatidate phosphatase: 121302335, 121303131, plpp4 (121325462).
(4) 1,2-Diacyl-sn-glycerol => Triacylglycerol. Triacylglycerol + CoA <=> 1,2-Diacyl-sn-glycerol + Acyl-CoA (R02251, EC 2.3.1.20). Catalysed by diacylglycerol O-acyltransferase 1: 121296694, 121313708, 121315166, 121325403; diacylglycerol O-acyltransferase 2: 121305669, 121306615, dgat2 (121320386).

## Reaction sequence 2
(1) Triacylglycerol => 1,2-Diacyl-sn-glycerol. Triacylglycerol + H2O <=> 1,2-Diacyl-sn-glycerol + Fatty acid (R02250, EC 3.1.1.3). Catalysed by bile salt-stimulated lipase: cel.2 (121309691); patatin-like phospholipase domain-containing protein 3: 121299722, pnpla3 (121318463), 121319636; pancreatic lipase-related protein 1: 121312268, 121325914, 121325915; patatin-like phospholipase domain-containing protein 2: pnpla2 (121294827), 121329755; hepatic triacylglycerol lipase: 121294720, 121299164; endothelial lipase: 121304235, 121317715.
(2) 1,2-Diacyl-sn-glycerol => 1-Acylglycerol. 1,2-Diacyl-sn-glycerol + H2O <=> 1-Acylglycerol + Fatty acid (R02687, EC 3.1.1.3). Catalysed by bile salt-stimulated lipase: cel.2; patatin-like phospholipase domain-containing protein 3: 121299722, pnpla3, 121319636; pancreatic lipase-related protein 1: 121312268, 121325914, 121325915; patatin-like phospholipase domain-containing protein 2: pnpla2, 121329755; hepatic triacylglycerol lipase: 121294720, 121299164; endothelial lipase: 121304235, 121317715.
(3) 1-Acylglycerol => Glycerol. 1-Acylglycerol + H2O <=> Glycerol + Fatty acid (R01351, EC 3.1.1.23). Catalysed by acylglycerol lipase: 121298210, 121329289; abhydrolase domain-containing protein 16A: abhd16a (121298599).

## Further reactions
- Glycerol => sn-Glycerol 3-phosphate. ATP + Glycerol <=> ADP + sn-Glycerol 3-phosphate (R00847, EC 2.7.1.30). Catalysed by glycerol kinase: 121320565, 121327802.
- 1-Acylglycerol => 1-Acyl-sn-glycerol 3-phosphate. ATP + 1-Acylglycerol <=> ADP + 1-Acyl-sn-glycerol 3-phosphate (R02757, EC 2.7.1.94). Catalysed by acylglycerol kinase: agk (121318614).
- 1-Acylglycerol => 1,2-Diacyl-sn-glycerol. Acyl-CoA + 1-Acylglycerol <=> CoA + 1,2-Diacyl-sn-glycerol (R03755, EC 2.3.1.22). Catalysed by 2-acylglycerol O-acyltransferase 2: 121305693, 121306556, mogat2 (121321150); 2-acylglycerol O-acyltransferase 1: 121323612, 121326492; DGAT1/2-independent enzyme synthesizing storage lipids: 121313440.
- 1,2-Diacyl-sn-glycerol => Phosphatidate. ATP + 1,2-Diacyl-sn-glycerol <=> ADP + Phosphatidate (R02240, EC 2.7.1.107). Catalysed by diacylglycerol kinase (ATP): dgkza (121294700), si:dkey-172j4.3 (121295717), 121295726, 121296032, 121299052, 121307617, dgkaa (121308814), dgkb (121315060), 121318516, 121318690, 121319272, 121319582, dgkh (121320964), 121322412, 121323002, 121323557, 121327197, 121327947, 121329801.
- Digalactosyl-diacylglycerol => 1,2-Diacyl-3-beta-D-galactosyl-sn-glycerol. Digalactosyl-diacylglycerol + H2O <=> 1,2-Diacyl-3-beta-D-galactosyl-sn-glycerol + D-Galactose (R04470, EC 3.2.1.22). Catalysed by alpha-galactosidase: 121295539, 121326706.
- Triacylglycerol => Fatty acid + 1,2-Diacyl-sn-glycerol. Glycerol + Fatty acid <=> Triacylglycerol (R01350, EC 3.1.1.34). Catalysed by lipoprotein lipase: 121300697, 121300855, 121301421, 121301562.
- 1-Acylglycerol => 1,2-Diacyl-sn-glycerol. 2,3-Dehydroacyl-CoA + 1-Acylglycerol <=> CoA + 1,2-Diacyl-sn-glycerol (R03756, EC 2.3.1.22). Catalysed by 2-acylglycerol O-acyltransferase 2: 121305693, 121306556, mogat2; 2-acylglycerol O-acyltransferase 1: 121323612, 121326492; DGAT1/2-independent enzyme synthesizing storage lipids: 121313440.
- Glycerone => Glycerone phosphate. ATP + Glycerone <=> ADP + Glycerone phosphate (R01011, EC 2.7.1.29). Catalysed by triose/dihydroxyacetone kinase / FAD-AMP lyase (cyclizing): tkfc (121294721).
- Glycerol <=> D-Glyceraldehyde. Glycerol + NAD+ <=> D-Glyceraldehyde + NADH + H+ (R01036, EC 1.1.1.21). Catalysed by aldehyde reductase: 121319590, 121319591.
- D-Glyceraldehyde <=> D-Glycerate. D-Glyceraldehyde + NAD+ + H2O <=> D-Glycerate + NADH + H+ (R01752, EC 1.2.1.3). Catalysed by aldehyde dehydrogenase (NAD+): 121297199, 121300056, 121308599; aldehyde dehydrogenase family 9 member A1: 121326944; aldehyde dehydrogenase family 7 member A1: aldh7a1 (121302406), 121315548.
- D-Glycerate => 2-Phospho-D-glycerate. D-Glycerate + ATP <=> 2-Phospho-D-glycerate + ADP (R08572, EC 2.7.1.165). Catalysed by glycerate 2-kinase: glyctk (121329298).
- Glycerol <=> D-Glyceraldehyde. Glycerol + NADP+ <=> D-Glyceraldehyde + NADPH + H+ (R01041, EC 1.1.1.2, 1.1.1.21). Catalysed by alcohol dehydrogenase (NADP+): akr1a1b (121327379), akr1a1a (121328243); aldehyde reductase: 121319590, 121319591.

The pathway described above: Glycerolipid metabolism - Polyodon spathula (Mississippi paddlefish)
KEGG pathway pspa00561
Class: Metabolism > Lipid metabolism

## Modules complete in this genome
- Acylglycerol degradation (M00098)
- Triacylglycerol biosynthesis (M00089)
